Organism: Trichomalopsis sarcophagae. Proteins placed by automatic annotation (unreviewed entries).

Other members. Genes: TSAR_002950 (A0A232FNL9)

Pathway: tetrahydrobiopterin biosynthesis (cofactor biosynthesis) in Trichomalopsis sarcophagae.
